Pathway: Neuroactive ligand signaling - Balaenoptera acutorostrata scammoni (minke whale)
KEGG pathway bacu04082
Organism: Balaenoptera acutorostrata scammoni (minke whale) (Eukaryotes > Animals > Mammals > Artiodactyla)
Projected from a reference pathway through KEGG orthologs, so not all of it need apply to this organism.
Class: Environmental Information Processing > Signaling molecules and interaction

Interactions and regulation (reference wiring, genes placed by orthology):
Key: -> activation, -| inhibition, => induced expression, =| repressed expression, --- binding, -+- dissociation, ..> indirect effect, -/- lost interaction, ... state change.
L-Glutamate is linked to GRM5, GRM2 group (GRM2, GRM3, GRM4, GRM6, GRM7, GRM8), GRIN3A group (GRIN3A, GRIN3B, GRIN1, GRIN2A, GRIN2B, GRIN2C, GRIN2D), GRIA1 group (GRIA1, GRIA2, GRIA3, GRIA4), GRIK1 group (GRIK1, GRIK2, GRIK3, GRIK4, GRIK5) and SLC1A1 group (SLC1A1, SLC1A2, SLC1A3, SLC1A6, SLC1A7) (relation type not given)
GRM5 -> GNAQ; GNAS/103004158 [GNAS]
GNAQ -> PLCB4 group (PLCB4, PLCB3, PLCB2, PLCB1)
PLCB4 group is linked to PRKCA/PRKCB/PRKCG via Diacylglycerol
GNAS/103004158 [GNAS] -> ADCY1 group (ADCY1, ADCY2, ADCY3, ADCY5, ADCY6, ADCY7, ADCY8, ADCY9, ADCY4)
ADCY1 group is linked to PRKACA/PRKACB via 3',5'-Cyclic AMP
GRM2 group -> GNB5 group (GNB5, GNAI3, GNAI2, GNAI1, GNAO1, GNB1, GNB2, GNB3, GNG4, GNG5, GNG7, GNG11, GNGT1, GNG13, GNG2, GNG12, GNB4, GNG8, LOC103000822, LOC114237263, LOC114238276)
GNB5 group -| ADCY2 group (ADCY1, ADCY2, ADCY3, ADCY5, ADCY6, ADCY7, ADCY8, ADCY9, ADCY4, GABRR3, GABRR1, GABRR2)
Calcium cation/Sodium cation is linked to GRIN3A group (relation type not given)
Sodium cation is linked to GRIA1 group (relation type not given)
L-Adrenaline/L-Noradrenaline is linked to ADRA1D/ADRA1B/ADRA1A, ADRB1/ADRB2, ADRA2A/ADRA2B/ADRA2C and SLC6A2 (relation type not given)
ADRA1D/ADRA1B/ADRA1A -> GNA11/GNAQ
GNA11/GNAQ -> PLCB4 group
ADRA2A/ADRA2B/ADRA2C -> GNB5 group
GNB5 group -| ADCY1 group
ADRB1/ADRB2 -> GNAS/103004158 [GNAS]
L-Adrenaline/L-Noradrenaline is linked to SLC18A2/SLC18A1 (relation type not given)
Sodium cation/Calcium cation is linked to GRIK1 group (relation type not given)
L-Glutamate is linked to SLC17A8/SLC17A7/SLC17A6 (relation type not given)
Histamine is linked to HRH1, HRH2 and HRH3 (relation type not given)
HRH3 -> GNB5 group
HRH2 -> GNAS/103004158 [GNAS]
HRH1 -> GNA11/GNAQ
Histamine is linked to SLC18A2/SLC18A1 (relation type not given)
4-Aminobutanoate is linked to GABBR2/GABBR1, GABRR3 group (GABRR3, GABRR1, GABRR2, GABRA1, GABRA6, GABRA3, GABRA2, GABRA5, GABRA4, GABRB2, GABRB3, GABRB1, GABRD, GABRE, GABRG2, GABRG1, GABRG3, GABRP, GABRQ) and SLC6A1 group (SLC6A1, SLC6A11, SLC6A12, SLC6A13, 103008404 [SLC6A11]) (relation type not given)
GABBR2/GABBR1 -> GNB5 group
Glycine is linked to GLRA1/GLRB/GLRA3 and SLC6A9/SLC6A5 (relation type not given)
Cl- is linked to GLRA1/GLRB/GLRA3 (relation type not given)
4-Aminobutanoate is linked to SLC32A1 (relation type not given)
ATP/ADP/UTP is linked to P2RY2/P2RY4/P2RY6 (relation type not given)
P2RY2/P2RY4/P2RY6 -> GNA11/GNAQ
Acetylcholine is linked to CHRM1/CHRM3/CHRM5, CHRM2/CHRM4 and CHRNA3 group (CHRNA3, CHRNA4, CHRNA7, CHRNB2, CHRNA6) (relation type not given)
CHRM2/CHRM4 -> GNB5 group
CHRM1/CHRM3/CHRM5 -> GNA11/GNAQ
Glycine is linked to SLC32A1 (relation type not given)
ADP/UDP-glucose is linked to P2RY13/P2RY12/P2RY14 (relation type not given)
P2RY13/P2RY12/P2RY14 -> GNB5 group
ATP is linked to P2RX2 group (P2RX2, P2RX1, P2RX3, P2RX4, P2RX5, P2RX6) (relation type not given)
ATP is linked to ADORA1/ADORA3 (relation type not given)
ADORA1/ADORA3 -> GNAS/103004158 [GNAS]
Adenosine is linked to ADORA2A/ADORA2B (relation type not given)
ADORA2A/ADORA2B -> GNB5 group
Sodium cation/Calcium cation is linked to P2RX2 group (relation type not given)
ACHE is linked to CHAT via Choline
CHAT is linked to SLC18A3 via Acetylcholine
Sodium cation/Calcium cation is linked to CHRNA3 group (relation type not given)
ATP is linked to SLC17A9 (relation type not given)
Dopamine is linked to DRD1, DRD5, DRD2/DRD3/DRD4 and SLC6A3 (relation type not given)
DRD1 -> GNAQ
DRD2/DRD3/DRD4 -> GNB5 group
GNB5 group -| ADCY5
DRD5 -> GNAL/GNAS/103004158 [GNAS]
GNAL/GNAS/103004158 [GNAS] -> ADCY5
ADCY5 is linked to PRKACA/PRKACB via 3',5'-Cyclic AMP
Dopamine is linked to SLC18A2/SLC18A1 (relation type not given)
AGRP -| MC3R/MC4R
MC3R/MC4R -> GNAS/103004158 [GNAS]
PDYN -> OGFR group (OGFR, OGFRL1, OPRD1, OPRK1, OPRL1, OPRM1)
OGFR group -> GNB5 group
PENK -> OGFR group
PNOC -> OGFR group
TAC4/TAC1 -> TACR1
TACR1 -> GNA11/GNAQ
Serotonin is linked to HTR2B/HTR2C/HTR2A, HTR4/HTR6/HTR7, HTR1E group (HTR1E, HTR1F, HTR1D, HTR1B, HTR1A, HTR5A, 103005589 [HTR5]), HTR3B/HTR3A and SLC6A4 (relation type not given)
HTR1E group -> GNB5 group
HTR4/HTR6/HTR7 -> GNAS/103004158 [GNAS]
HTR2B/HTR2C/HTR2A -> GNA11/GNAQ
TAC1 -> TACR2
TACR2 -> GNA11/GNAQ
TAC3 -> TACR3
TACR3 -> GNA11/GNAQ
Sodium cation is linked to HTR3B/HTR3A (relation type not given)
Serotonin is linked to SLC18A2/SLC18A1 (relation type not given)

Genes:
CHAT (103017639): choline O-acetyltransferase [K00623; EC 2.3.1.6]
ACHE (103020153): acetylcholinesterase (Cartwright blood group) [K01049; EC 3.1.1.7]
PRKCA (103004532): protein kinase C alpha [K02677; EC 2.7.11.13]
CHRM1 (103019287): cholinergic receptor muscarinic 1 [K04129]
CHRM2 (103000729): cholinergic receptor muscarinic 2 [K04130]
CHRM3 (103002061): muscarinic acetylcholine receptor M3-like [K04131]
CHRM4 (103009712): cholinergic receptor muscarinic 4 [K04132]
CHRM5 (103004229): cholinergic receptor muscarinic 5 [K04133]
ADRA1A (103018651): adrenoceptor alpha 1A [K04135]
ADRA1B (103009751): adrenoceptor alpha 1B [K04136]
ADRA1D (102997765): adrenoceptor alpha 1D [K04137]
ADRA2A (103002174): adrenoceptor alpha 2A [K04138]
ADRA2B (103021056): adrenoceptor alpha 2B [K04139]
ADRA2C (103008893): adrenoceptor alpha 2C [K04140]
ADRB1 (103003267): adrenoceptor beta 1 [K04141]
ADRB2 (103006153): adrenoceptor beta 2 [K04142]
DRD1 (103009568): dopamine receptor D1 [K04144]
DRD2 (103014709): dopamine receptor D2 [K04145]
DRD3 (103008846): dopamine receptor D3 [K04146]
DRD4 (102998943): dopamine receptor D4 [K04147]
HRH1 (103009965): histamine receptor H1 [K04149]
HRH2 (103010730): histamine receptor H2 [K04150]
HRH3 (103010807): histamine receptor H3 [K04151]
HTR1E (103006193): 5-hydroxytryptamine receptor 1E [K04153]
HTR1F (103013276): 5-hydroxytryptamine receptor 1F [K04153]
HTR1D (103013527): 5-hydroxytryptamine receptor 1D [K04153]
HTR1B (103015419): 5-hydroxytryptamine receptor 1B [K04153]
HTR1A (103019928): 5-hydroxytryptamine receptor 1A [K04153]
HTR2B (103000850): 5-hydroxytryptamine receptor 2B [K04157]
HTR2C (103009628): 5-hydroxytryptamine receptor 2C [K04157]
HTR2A (103012145): 5-hydroxytryptamine receptor 2A [K04157]
HTR4 (103015736): 5-hydroxytryptamine receptor 4 [K04160]
103005589: 5-hydroxytryptamine receptor 5B-like [K04161]
HTR5A (103011266): 5-hydroxytryptamine receptor 5A [K04161]
HTR6 (102999070): 5-hydroxytryptamine receptor 6 [K04162]
HTR7 (103004734): 5-hydroxytryptamine receptor 7 [K04163]
MC3R (103013382): melanocortin 3 receptor [K04201]
MC4R (103012177): melanocortin 4 receptor [K04202]
OPRD1 (103000597): opioid receptor delta 1 [K04213]
OPRK1 (103006430): opioid receptor kappa 1 [K04214]
OPRM1 (103020254): opioid receptor mu 1 [K04215]
OPRL1 (103010699): opioid related nociceptin receptor 1 [K04216]
TACR1 (103007687): tachykinin receptor 1 [K04222]
TACR2 (102999849): tachykinin receptor 2 [K04223]
TACR3 (103013309): tachykinin receptor 3 [K04224]
ADORA1 (103010703): adenosine A1 receptor [K04265]
ADORA2A (103008149): adenosine A2a receptor [K04266]
ADORA2B (102998682): adenosine A2b receptor [K04267]
ADORA3 (103018162): adenosine receptor A3-like [K04268]
P2RY2 (103004859): purinergic receptor P2Y2 [K04269]
P2RY4 (103013742): pyrimidinergic receptor P2Y4 [K04271]
P2RY6 (103005611): pyrimidinergic receptor P2Y6 [K04272]
P2RY12 (103010893): P2Y purinoceptor 12 [K04298]
P2RY14 (103011773): purinergic receptor P2Y14 [K04299]
PRKACA (103000011): protein kinase cAMP-activated catalytic subunit alpha [K04345; EC 2.7.11.11]
PRKACB (103008319): protein kinase cAMP-activated catalytic subunit beta [K04345; EC 2.7.11.11]
GNG12 (114236417): guanine nucleotide-binding protein G(I)/G(S)/G(O) subunit gamma-12 [K04347]
GNAO1 (103011674): G protein subunit alpha o1 [K04534]
GNB1 (103006513): G protein subunit beta 1 [K04536]
GNB2 (103000308): G protein subunit beta 2 [K04537]
GNB4 (103001811): G protein subunit beta 4 [K04538]
GNB5 (103000160): G protein subunit beta 5 [K04539]
GNG4 (103019275): G protein subunit gamma 4 [K04541]
LOC103000822 (103000822): guanine nucleotide-binding protein G(I)/G(S)/G(O) subunit gamma-5 [K04542]
GNG5 (103010553): guanine nucleotide-binding protein G(I)/G(S)/G(O) subunit gamma-5 [K04542]
LOC114237263 (114237263): guanine nucleotide-binding protein G(I)/G(S)/G(O) subunit gamma-5 [K04542]
LOC114238276 (114238276): guanine nucleotide-binding protein G(I)/G(S)/G(O) subunit gamma-5 [K04542]
GNG7 (103017244): G protein subunit gamma 7 [K04543]
GNG8 (102997635): G protein subunit gamma 8 [K04544]
GNG11 (103007358): G protein subunit gamma 11 [K04546]
GNG13 (103016707): G protein subunit gamma 13 [K04547]
GNGT1 (103007657): G protein subunit gamma transducin 1 [K04548]
GRM5 (103017209): glutamate metabotropic receptor 5 [K04604]
GRM2 (102997832): glutamate metabotropic receptor 2 [K04605]
GRM3 (102999582): glutamate metabotropic receptor 3 [K04606]
GRM4 (103020258): glutamate metabotropic receptor 4 [K04607]
GRM6 (103012357): glutamate metabotropic receptor 6 [K04608]
GRM7 (103012850): glutamate metabotropic receptor 7 [K04609]
GRM8 (103008338): glutamate metabotropic receptor 8 [K04610]
GABBR2 (102997684): gamma-aminobutyric acid type B receptor subunit 2 [K04615]
GABBR1 (103016984): gamma-aminobutyric acid type B receptor subunit 1 [K04615]
GNAI3 (103008589): G protein subunit alpha i3 [K04630]
GNAI2 (103010531): G protein subunit alpha i2 [K04630]
GNAI1 (103017385): G protein subunit alpha i1 [K04630]
103004158: neuroendocrine secretory protein 55-like [K04632]
GNAS (103004432): GNAS complex locus [K04632]
GNAL (102997876): G protein subunit alpha L [K04633]
GNAQ (103018216): G protein subunit alpha q [K04634]
GNA11 (103000262): G protein subunit alpha 11 [K04635]
CHRNA3 (103011137): cholinergic receptor nicotinic alpha 3 subunit [K04805]
CHRNA4 (103007296): cholinergic receptor nicotinic alpha 4 subunit [K04806]
CHRNA6 (103008342): cholinergic receptor nicotinic alpha 6 subunit [K04808]
CHRNA7 (103019913): neuronal acetylcholine receptor subunit alpha-7-like [K04809]
CHRNB2 (103018933): cholinergic receptor nicotinic beta 2 subunit [K04813]
HTR3B (103008798): 5-hydroxytryptamine receptor 3B [K04819]
HTR3A (103011699): 5-hydroxytryptamine receptor 3A [K04819]
SLC6A1 (103009674): solute carrier family 6 member 1 [K05034]
SLC6A2 (103015690): solute carrier family 6 member 2 [K05035]
SLC6A3 (103002528): solute carrier family 6 member 3 [K05036]
SLC6A4 (103009047): solute carrier family 6 member 4 [K05037]
SLC6A9 (103000758): solute carrier family 6 member 9 [K05038]
SLC6A5 (103012478): solute carrier family 6 member 5 [K05038]
103008404: sodium- and chloride-dependent GABA transporter 3-like [K05044]
SLC6A11 (103009384): sodium- and chloride-dependent GABA transporter 3-like [K05044]
SLC6A12 (103009952): solute carrier family 6 member 12 [K05045]
SLC6A13 (103010430): solute carrier family 6 member 13 [K05046]
GABRA1 (102999330): gamma-aminobutyric acid type A receptor alpha1 subunit [K05175]
GABRA6 (102999781): gamma-aminobutyric acid type A receptor alpha6 subunit [K05175]
GABRA3 (103003955): gamma-aminobutyric acid type A receptor alpha3 subunit [K05175]
GABRA2 (103011249): gamma-aminobutyric acid type A receptor alpha2 subunit [K05175]
GABRA5 (103011733): gamma-aminobutyric acid type A receptor alpha5 subunit [K05175]
GABRA4 (103012320): gamma-aminobutyric acid type A receptor alpha4 subunit [K05175]
GABRB2 (103001353): gamma-aminobutyric acid type A receptor beta2 subunit [K05181]
GABRB3 (103011442): gamma-aminobutyric acid type A receptor beta3 subunit [K05181]
GABRB1 (103012600): gamma-aminobutyric acid type A receptor beta1 subunit [K05181]
GABRD (103005575): gamma-aminobutyric acid type A receptor delta subunit [K05184]
GABRE (103006106): gamma-aminobutyric acid type A receptor epsilon subunit [K05185]
GABRG2 (102998856): gamma-aminobutyric acid type A receptor gamma2 subunit [K05186]
GABRG1 (103010962): gamma-aminobutyric acid type A receptor gamma1 subunit [K05186]
GABRG3 (103014923): gamma-aminobutyric acid type A receptor gamma3 subunit [K05186]
GABRP (103008888): gamma-aminobutyric acid type A receptor pi subunit [K05189]
GABRR3 (103005557): gamma-aminobutyric acid type A receptor rho3 subunit [K05190]
GABRR1 (103014826): gamma-aminobutyric acid type A receptor rho1 subunit [K05190]
GABRR2 (103015463): gamma-aminobutyric acid type A receptor rho2 subunit [K05190]
GABRQ (103001582): gamma-aminobutyric acid (GABA) A receptor, theta [K05192]
GLRA1 (103006920): glycine receptor alpha 1 [K05193]
GLRA3 (102998955): glycine receptor alpha 3 [K05195]
GLRB (103019245): glycine receptor beta [K05196]
GRIA1 (103002398): glutamate ionotropic receptor AMPA type subunit 1 [K05197]
GRIA2 (103017187): glutamate ionotropic receptor AMPA type subunit 2 [K05198]
GRIA3 (103003674): glutamate receptor 3 [K05199]
GRIA4 (102999138): glutamate ionotropic receptor AMPA type subunit 4 [K05200]
GRIK1 (102997186): glutamate ionotropic receptor kainate type subunit 1 [K05201]
GRIK2 (103002425): glutamate ionotropic receptor kainate type subunit 2 [K05202]
GRIK3 (103000749): glutamate receptor ionotropic, kainate 3-like [K05203]
GRIK4 (103002636): glutamate ionotropic receptor kainate type subunit 4 [K05204]
GRIK5 (103017119): glutamate ionotropic receptor kainate type subunit 5 [K05205]
GRIN1 (103001022): glutamate ionotropic receptor NMDA type subunit 1 [K05208]
GRIN2A (103006151): glutamate ionotropic receptor NMDA type subunit 2A [K05209]
GRIN2B (102999259): glutamate ionotropic receptor NMDA type subunit 2B [K05210]
GRIN2C (103008767): glutamate ionotropic receptor NMDA type subunit 2C [K05211]
GRIN2D (103006149): glutamate ionotropic receptor NMDA type subunit 2D [K05212]
GRIN3A (103009886): glutamate ionotropic receptor NMDA type subunit 3A [K05213]
GRIN3B (103016685): glutamate ionotropic receptor NMDA type subunit 3B [K05214]
P2RX1 (103009121): purinergic receptor P2X 1 [K05215]
P2RX2 (102998993): purinergic receptor P2X 2 [K05216]
P2RX3 (103003289): purinergic receptor P2X 3 [K05217]
P2RX4 (103001338): purinergic receptor P2X 4 [K05218]
P2RX5 (103011151): purinergic receptor P2X 5 [K05219]
P2RX6 (103018925): purinergic receptor P2X 6 [K05221]
AGRP (103008538): agouti related protein [K05231]
TAC1 (103002483): tachykinin precursor 1 [K05239]
TAC3 (103010958): tachykinin 3 [K05240]
TAC4 (103015563): tachykinin 4 (hemokinin) [K05241]
SLC1A1 (103021071): solute carrier family 1 member 1 [K05612]
SLC1A2 (103016521): solute carrier family 1 member 2 [K05613]
SLC1A3 (103006742): solute carrier family 1 member 3 [K05614]
SLC1A6 (103000803): solute carrier family 1 member 6 [K05617]
SLC1A7 (103008272): solute carrier family 1 member 7 [K05618]
DRD5 (103007618): D(1B) dopamine receptor-like [K05840]
PLCB4 (102997432): phospholipase C beta 4 [K05858; EC 3.1.4.11]
PLCB3 (103006361): phospholipase C beta 3 [K05858; EC 3.1.4.11]
PLCB2 (103007077): phospholipase C beta 2 [K05858; EC 3.1.4.11]
PLCB1 (103020805): phospholipase C beta 1 [K05858; EC 3.1.4.11]
GNB3 (103008105): G protein subunit beta 3 [K07825]
GNG2 (103004854): G protein subunit gamma 2 [K07826]
ADCY1 (102998650): adenylate cyclase 1 [K08041; EC 4.6.1.1]
ADCY2 (103020085): adenylate cyclase 2 [K08042; EC 4.6.1.1]
ADCY3 (103020845): adenylate cyclase 3 [K08043; EC 4.6.1.1]
ADCY4 (103005549): adenylate cyclase 4 [K08044; EC 4.6.1.1]
ADCY5 (103006764): adenylate cyclase 5 [K08045; EC 4.6.1.1]
ADCY6 (103014094): adenylate cyclase 6 [K08046; EC 4.6.1.1]
ADCY7 (102997912): adenylate cyclase 7 [K08047; EC 4.6.1.1]
ADCY8 (103019172): adenylate cyclase 8 [K08048; EC 4.6.1.1]
ADCY9 (103016058): adenylate cyclase 9 [K08049; EC 4.6.1.1]
SLC18A2 (103000979): solute carrier family 18 member A2 [K08155]
SLC18A1 (103003968): solute carrier family 18 member A1 [K08155]
P2RY13 (103011188): purinergic receptor P2Y13 [K08388]
SLC17A8 (103001035): solute carrier family 17 member 8 [K12302]
SLC17A7 (103002238): solute carrier family 17 member 7 [K12302]
SLC17A6 (103011040): solute carrier family 17 member 6 [K12302]
SLC17A9 (103008467): solute carrier family 17 member 9 [K12303]
SLC5A7 (103001863): solute carrier family 5 member 7 [K14387]
SLC18A3 (103017928): solute carrier family 18 member A3 [K14636]
SLC32A1 (103019095): solute carrier family 32 member 1 [K15015]
PDYN (103016914): prodynorphin [K15840]
PENK (103000039): proenkephalin [K18832]
PRKCB (103012542): protein kinase C beta [K19662; EC 2.7.11.13]
PRKCG (103017540): protein kinase C gamma [K19663; EC 2.7.11.13]
PNOC (103011312): prepronociceptin [K25696]
OGFR (103008764): opioid growth factor receptor [K27951]
OGFRL1 (103012544): opioid growth factor receptor [K27951]
